Phosphatidylethanolamine biosynthesis in Pandoraea terrigena

Class: Phospholipid metabolism. Proteins placed by automatic annotation (unreviewed entries).

Sub-pathway: phosphatidylethanolamine from CDP-diacylglycerol
Step 2 of 2: phosphatidylserine decarboxylase (EC 4.1.1.65). Genes: psd_3 (PTE31013_02113, A0A5E4UKR4)
  a 1,2-diacyl-sn-glycero-3-phospho-L-serine + H(+) = a 1,2-diacyl-sn-glycero-3-phosphoethanolamine + CO2 [RHEA:20828]
